Protein homeostasis > ubiquitin-proteasome system > ubiquitin-fold protein conjugation > SUMO conjugation (sumoylation) > SUMO activating E1 heterodimer > small component SAE1
Marchantia polymorpha, MapMan bin assignment (PLAZA 5.0)

Identifier: 19.2.2.2.2.1
Parent bin: Protein homeostasis > ubiquitin-proteasome system > ubiquitin-fold protein conjugation > SUMO conjugation (sumoylation) > SUMO activating E1 heterodimer

Genes assigned to this bin (1):
- Mapoly0059s0079
